Organism: Homo sapiens
Evidence: text mining, prediction, high-throughput screens or automatic expansion of pathway diagrams; not curated as such by hand

Text-mined or predicted regulation:
1. Transcription factors without a cited paper, each regulates transcription of [this gene product]: ATF3, NR3C1, SRF [ENCODE-proximal]; BRF2 [ReMap, DoRothEA confidence D]; E2F4, ETS1, FOS, FOXP1, TFAP2C [PAZAR, DoRothEA confidence D]

Target: TRIAP1
Identifier: O43715
Protein name: TP53-regulated inhibitor of apoptosis 1